Cytoskeleton > microfilament network > actin polymerisation > profilin actin nucleation protein
Galdieria sulphuraria, MapMan bin assignment (Mercator4 X4, Ensembl Plants 39)

Identifier: 20.2.2.3
Parent bin: Cytoskeleton > microfilament network > actin polymerisation

Genes assigned to this bin (2):
- Gasu_04300 (actin-binding protein, profilin)
- Gasu_22100 (profilin)
